# Lipopolysaccharide biosynthesis - Ahrensia marina
KEGG pathway amax00540
Organism: Ahrensia marina (Prokaryotes > Bacteria > Alphaproteobacteria > Ahrensia)
Genes are placed on KEGG's reference pathway by orthology. The organism may not use every step.
Class: Metabolism > Glycan biosynthesis and metabolism

Lipopolysaccharide (LPS) is the major component of the outer membrane of Gram-negative bacteria consisting of three domains: a hydrophobic anchor called lipid A, a non-repeating core oligosaccharide (OS) and a repetitive glycan polymer called O-antigen or O-polysaccharide (O-PS). The enzymes for the biosynthesis of lipid A are well conserved among Gram-negative bacterial species. The core OS connecting lipid A with O-antigen is divided into inner and outer parts. Five core types, K-12 and R1-R4, are identified in Escherichia coli, with the common inner part composed of Kdo (ketodeoxyoctulosonic acid) and Hep (heptose) residues and the outer part made of various sugar residues. O-antigen is the most variable part used for serotyping of pathogenic Escherichia coli, where about 170 types are known. All three domains are involved in toxicity, pathogenicity, antimicrobial resistance and other activities.

## KDO2-lipid A biosynthesis, Raetz pathway, LpxL-LpxM type (module M00060, partly present)
1. UDP-N-acetyl-alpha-D-glucosamine => UDP-3-O-(3-hydroxytetradecanoyl)-N-acetylglucosamine. (3R)-3-Hydroxytetradecanoyl-[acyl-carrier protein] + UDP-N-acetyl-alpha-D-glucosamine <=> Acyl-carrier protein + UDP-3-O-(3-hydroxytetradecanoyl)-N-acetylglucosamine (R04567, EC 2.3.1.129). Catalysed by UDP-N-acetylglucosamine acyltransferase: lpxA (ABWH92_14195).
2. UDP-3-O-(3-hydroxytetradecanoyl)-N-acetylglucosamine => UDP-3-O-(3-hydroxytetradecanoyl)-D-glucosamine. UDP-3-O-(3-hydroxytetradecanoyl)-N-acetylglucosamine + H2O <=> UDP-3-O-(3-hydroxytetradecanoyl)-D-glucosamine + Acetate (R04587, EC 3.5.1.108). Catalysed by UDP-3-O-[3-hydroxymyristoyl] N-acetylglucosamine deacetylase: lpxC (ABWH92_11050).
3. UDP-3-O-(3-hydroxytetradecanoyl)-D-glucosamine => UDP-2,3-bis(3-hydroxytetradecanoyl)glucosamine. UDP-3-O-(3-hydroxytetradecanoyl)-D-glucosamine + (3R)-3-Hydroxytetradecanoyl-[acyl-carrier protein] <=> UDP-2,3-bis(3-hydroxytetradecanoyl)glucosamine + Acyl-carrier protein (R04550, EC 2.3.1.191). Catalysed by UDP-3-O-[3-hydroxymyristoyl] glucosamine N-acyltransferase: lpxD (ABWH92_14205).
4. UDP-2,3-bis(3-hydroxytetradecanoyl)glucosamine => Lipid X. UDP-2,3-bis(3-hydroxytetradecanoyl)glucosamine + H2O <=> UMP + Lipid X (R04549, EC 3.6.1.54). Catalysed by UDP-2,3-diacylglucosamine hydrolase: lpxI (ABWH92_14190).
5. UDP-2,3-bis(3-hydroxytetradecanoyl)glucosamine + Lipid X => Lipid A disaccharide. UDP-2,3-bis(3-hydroxytetradecanoyl)glucosamine + Lipid X <=> UDP + Lipid A disaccharide (R04606, EC 2.4.1.182). Catalysed by lipid-A-disaccharide synthase: lpxB (ABWH92_14185).
6. Lipid A disaccharide => 2,3,2'3'-Tetrakis(3-hydroxytetradecanoyl)-D-glucosaminyl-1,6-beta-D-glucosamine 1,4'-bisphosphate. ATP + Lipid A disaccharide <=> ADP + 2,3,2'3'-Tetrakis(3-hydroxytetradecanoyl)-D-glucosaminyl-1,6-beta-D-glucosamine 1,4'-bisphosphate (R04657, EC 2.7.1.130). Catalysed by tetraacyldisaccharide 4'-kinase: lpxK (ABWH92_00555).
7. 2,3,2'3'-Tetrakis(3-hydroxytetradecanoyl)-D-glucosaminyl-1,6-beta-D-glucosamine 1,4'-bisphosphate => 3-Deoxy-D-manno-octulosonyl-lipid IV(A). 2,3,2'3'-Tetrakis(3-hydroxytetradecanoyl)-D-glucosaminyl-1,6-beta-D-glucosamine 1,4'-bisphosphate + CMP-3-deoxy-D-manno-octulosonate <=> 3-Deoxy-D-manno-octulosonyl-lipid IV(A) + CMP (R04658, EC 2.4.99.12). Catalysed by 3-deoxy-D-manno-octulosonic-acid transferase: ABWH92_00550.
8. 3-Deoxy-D-manno-octulosonyl-lipid IV(A) => KDO2-lipid IVA. 3-Deoxy-D-manno-octulosonyl-lipid IV(A) + CMP-3-deoxy-D-manno-octulosonate <=> KDO2-lipid IVA + CMP (R05074, EC 2.4.99.13). Catalysed by 3-deoxy-D-manno-octulosonic-acid transferase: ABWH92_00550.
9. KDO2-lipid IVA => Lauroyl-KDO2-lipid IV(A). Dodecanoyl-[acyl-carrier protein] + KDO2-lipid IVA <=> Lauroyl-KDO2-lipid IV(A) + Acyl-carrier protein (R05146, EC 2.3.1.241). Catalysed by Kdo2-lipid IVA lauroyltransferase/acyltransferase: ABWH92_15235.
10. Lauroyl-KDO2-lipid IV(A) => KDO2-lipid A. Reaction R05075. No gene is listed for this step.

## Further reactions
* Octadecanoyl-[acyl-carrier protein] + H. pylori KDO2-lipid IVA <=> Stearoyl-KDO2-lipid IVA + Acyl-carrier protein (R12193, EC 2.3.1.-). Catalysed by Kdo2-lipid IVA lauroyltransferase/acyltransferase: ABWH92_15235.
* 3-Deoxy-D-manno-octulosonyl-lipid IV(A) + CMP-3-deoxy-D-manno-octulosonate <=> Di[3-deoxy-D-manno-octulosonyl]-lipid IV(A) + CMP (R06285, EC 2.4.99.13). Catalysed by 3-deoxy-D-manno-octulosonic-acid transferase: ABWH92_00550.
